TCA cycle in Anaeroarcus burkinensis DSM 6283
Subsystem of EMBL GEMs Anaeroarcus burkinensis DSM 6283, a genome-scale metabolic model of Anaeroarcus burkinensis DSM 6283. It holds 3 reactions and 7 genes.
The model file names no subsystems; reactions are grouped by the subsystem or pathway that their identifiers have in BiGG, VMH, KEGG or MetaCyc, so a group may be only a fragment of its pathway.

- 2-Oxoglutarate + CoA + H+ + Oxidized ferredoxin -> CO2 + Succinyl-CoA + Reduced ferredoxin in the cytosol. 2-oxoglutarate synthase (rev) (EC 1.2.7.3), encoded by WP_027938190.1 and WP_027938191.1.
- ATP + Bicarbonate + Pyruvate -> ADP + H+ + Oxaloacetate + Phosphate in the cytosol. Pyruvate carboxylase (EC 6.4.1.1), encoded by WP_018703405.1 or WP_018704441.1 or (WP_018702200.1 and WP_018702367.1).
- NAD+ + Dihydrolipoamide -> H+ + NADH + Lipoamide in the cytosol. Pyruvate dehydrogenase (dihydrolipoamide dehydrogenase) reversible (EC 1.8.1.4), encoded by WP_027937811.1.